One subsystem of AGORA2 Streptococcus parasanguinis ERR2221190, a genome-scale metabolic model of Streptococcus parasanguinis ERR2221190, version 2.01: 8 reactions and 7 genes.

- chorismate + L-glutamine → anthranilate + L-glutamate + H+ + Pyruvate in the cytosol. anthranilate synthase (EC 4.1.3.27), encoded by unknown gene and ERR2221190.contigs.RAST.CDS.339.
- anthranilate + 5-Phospho-alpha-D-ribose 1-diphosphate → Diphosphate + N-(5-Phospho-D-ribosyl)anthranilate in the cytosol. anthranilate phosphoribosyltransferase (EC 2.4.2.18), encoded by ERR2221190.contigs.RAST.CDS.340.
- N-(5-Phospho-D-ribosyl)anthranilate ⇌ 1-(2-Carboxyphenylamino)-1-deoxy-D-ribulose 5-phosphate in the cytosol. phosphoribosylanthranilate isomerase (EC 5.3.1.24), encoded by ERR2221190.contigs.RAST.CDS.342.
- 1-(2-Carboxyphenylamino)-1-deoxy-D-ribulose 5-phosphate + H+ → C-(3-Indolyl)-glycerol 3-phosphate + CO2 + H2O in the cytosol. indole-3-glycerol-phosphate synthase (EC 4.1.1.48), encoded by ERR2221190.contigs.RAST.CDS.341.
- C-(3-Indolyl)-glycerol 3-phosphate + L-serine → Glyceraldehyde 3-phosphate + H2O + L-tryptophan in the cytosol. tryptophan synthase (indoleglycerol phosphate) (EC 4.2.1.20), encoded by ERR2221190.contigs.RAST.CDS.344 and (ERR2221190.contigs.RAST.CDS.677 or ERR2221190.contigs.RAST.CDS.343).
- C-(3-Indolyl)-glycerol 3-phosphate ⇌ Glyceraldehyde 3-phosphate + Indole in the cytosol. (1S,2R)-1-C-(indol-3-yl)glycerol 3-phosphate (EC 4.2.1.20), encoded by ERR2221190.contigs.RAST.CDS.344 and (ERR2221190.contigs.RAST.CDS.677 or ERR2221190.contigs.RAST.CDS.343).
- Indole + L-serine → H2O + L-tryptophan in the cytosol. tryptophan synthase (indole) (EC 4.2.1.122, 4.2.1.20), encoded by (ERR2221190.contigs.RAST.CDS.677 or ERR2221190.contigs.RAST.CDS.343) and ERR2221190.contigs.RAST.CDS.344.
- chorismate + Ammonium → anthranilate + H2O + H+ + Pyruvate in the cytosol. anthranilate synthase 2 (EC 4.1.3.27), encoded by unknown gene and ERR2221190.contigs.RAST.CDS.339.

Subsystem: Tryptophan metabolism